L-arabinose degradation via L-ribulose in Cellulosimicrobium funkei

Class: Carbohydrate degradation. Proteins placed by automatic annotation (unreviewed entries).

Sub-pathway: D-xylulose 5-phosphate from L-arabinose (bacterial route)
Step 1 of 3: L-arabinose isomerase (EC 5.3.1.4). Genes: araA (FB00_04320, A0A0H2KWJ6), araA (E1O70_13950, A0A4Y8R0F4)
  beta-L-arabinopyranose = L-ribulose [RHEA:14821]
